Transport, Inner Membrane in Clostridium carboxidivorans P7
Subsystem of EMBL GEMs Clostridium carboxidivorans P7, a genome-scale metabolic model of Clostridium carboxidivorans P7. It holds 117 reactions and 65 genes.
The model file names no subsystems; reactions are grouped by the subsystem or pathway that their identifiers have in BiGG, VMH, KEGG or MetaCyc, so a group may be only a fragment of its pathway.

- 1,2-Diacyl-sn-glycerol (didodecanoyl, n-C12:0) [periplasm] -> 1,2-Diacyl-sn-glycerol (didodecanoyl, n-C12:0) [cytosol]. 1,2 diacylglycerol transport via flipping (periplasm to cytoplasm, n-C12:0), no gene assigned.
- 1,2-Diacyl-sn-glycerol (ditetradecanoyl, n-C14:0) [periplasm] -> 1,2-Diacyl-sn-glycerol (ditetradecanoyl, n-C14:0) [cytosol]. 1,2 diacylglycerol transport via flipping (periplasm to cytoplasm, n-C14:0), no gene assigned.
- 1,2-Diacyl-sn-glycerol (dihexadecanoyl, n-C16:0) [periplasm] -> 1,2-Diacyl-sn-glycerol (dihexadecanoyl, n-C16:0) [cytosol]. 1,2 diacylglycerol transport via flipping (periplasm to cytoplasm, n-C16:0), no gene assigned.
- 1,2-Diacyl-sn-glycerol (dihexadec-9-enoyl, n-C16:1) [periplasm] -> 1,2-Diacyl-sn-glycerol (dihexadec-9-enoyl, n-C16:1) [cytosol]. 1,2 diacylglycerol transport via flipping (periplasm to cytoplasm, n-C16:1), no gene assigned.
- 1,2-Diacyl-sn-glycerol (dioctadecanoyl, n-C18:0) [periplasm] -> 1,2-Diacyl-sn-glycerol (dioctadecanoyl, n-C18:0) [cytosol]. 1,2 diacylglycerol transport via flipping (periplasm to cytoplasm, n-C18:0), no gene assigned.
- 1,2-Diacyl-sn-glycerol (dioctadec-11-enoyl, n-C18:1) [periplasm] -> 1,2-Diacyl-sn-glycerol (dioctadec-11-enoyl, n-C18:1) [cytosol]. 1,2 diacylglycerol transport via flipping (periplasm to cytoplasm, n-C18:1), no gene assigned.
- 2-Acyl-sn-glycero-3-phosphoethanolamine (n-C14:1) [periplasm] -> 2-Acyl-sn-glycero-3-phosphoethanolamine (n-C14:1) [cytosol]. 2-Acyl-sn-glycero-3-phosphoethanolamine (n-C14:1) transporter via facilitated diffusion (periplasm), no gene assigned.
- 2-Acyl-sn-glycero-3-phosphoethanolamine (n-C16:0) [periplasm] -> 2-Acyl-sn-glycero-3-phosphoethanolamine (n-C16:0) [cytosol]. 2-Acyl-sn-glycero-3-phosphoethanolamine (n-C16:0) transporter via facilitated diffusion (periplasm), no gene assigned.
- 2-Acyl-sn-glycero-3-phosphoglycerol (n-C12:0) [periplasm] -> 2-Acyl-sn-glycero-3-phosphoglycerol (n-C12:0) [cytosol]. 2-Acyl-sn-glycero-3-phosphoglycerol (n-C12:0) transporter via facilitated diffusion (periplasm), no gene assigned.
- 2-Acyl-sn-glycero-3-phosphoglycerol (n-C14:0) [periplasm] -> 2-Acyl-sn-glycero-3-phosphoglycerol (n-C14:0) [cytosol]. 2-Acyl-sn-glycero-3-phosphoglycerol (n-C14:0) transporter via facilitated diffusion (periplasm), no gene assigned.
- 2-Acyl-sn-glycero-3-phosphoglycerol (n-C16:0) [periplasm] -> 2-Acyl-sn-glycero-3-phosphoglycerol (n-C16:0) [cytosol]. 2-Acyl-sn-glycero-3-phosphoglycerol (n-C16:0) transporter via facilitated diffusion (periplasm), no gene assigned.
- 2-Acyl-sn-glycero-3-phosphoglycerol (n-C18:0) [periplasm] -> 2-Acyl-sn-glycero-3-phosphoglycerol (n-C18:0) [cytosol]. 2-Acyl-sn-glycero-3-phosphoglycerol (n-C18:0) transporter via facilitated diffusion (periplasm), no gene assigned.
- 2-Acyl-sn-glycero-3-phosphoglycerol (n-C18:1) [periplasm] -> 2-Acyl-sn-glycero-3-phosphoglycerol (n-C18:1) [cytosol]. 2-Acyl-sn-glycero-3-phosphoglycerol (n-C18:1) transporter via facilitated diffusion (periplasm), no gene assigned.
- H+ [periplasm] + 2-Dehydro-D-gluconate [periplasm] -> H+ [cytosol] + 2-Dehydro-D-gluconate [cytosol]. 2DHGLCNkt tpp, encoded by WP_007060890.1.
- Sodium [periplasm] + 3-Methylbutanoic acid [periplasm] -> Sodium [cytosol] + 3-Methylbutanoic acid [cytosol]. Na+/Isovalerate symport (periplasm), no gene assigned.
- H+ [periplasm] + 3-Oxoadipate [periplasm] <-> H+ [cytosol] + 3-Oxoadipate [cytosol]. 3OXOADPt LPAREN pp RPAREN, no gene assigned.
- Acetate [periplasm] + H+ [periplasm] <-> Acetate [cytosol] + H+ [cytosol]. Acetate reversible transport via proton symport (periplasm), no gene assigned.
- Adenine [periplasm] + H+ [periplasm] <-> Adenine [cytosol] + H+ [cytosol]. Adenine transport via proton symport (reversible) (periplasm), encoded by WP_007060990.1 or WP_007062861.1.
- ATP [cytosol] + H2O [cytosol] + D-Alanyl-D-alanine [periplasm] -> ADP [cytosol] + D-Alanyl-D-alanine [cytosol] + H+ [cytosol] + Phosphate [cytosol]. D-alanyl-D-alanine (DalaDala) transport via ABC system (periplasm), encoded by WP_007060282.1 and WP_007061721.1 and WP_007061722.1 and WP_007061723.1 and WP_007061724.1.
- Arsenite [cytosol] + Sodium [periplasm] -> Sodium [cytosol] + Arsenite [periplasm]. Arsenite transporter via sodium antiport (periplasm), encoded by WP_007062925.1.
- ATP [cytosol] + H2O [cytosol] + Butanesulfonate [periplasm] -> ADP [cytosol] + Butanesulfonate [cytosol] + H+ [cytosol] + Phosphate [cytosol]. Butanesulfonate transport via ABC system (periplasm), encoded by WP_007059403.1 and WP_007059404.1 and WP_048030054.1.
- H+ [periplasm] + Benzyl alcohol [periplasm] -> H+ [cytosol] + Benzyl alcohol [cytosol]. Benzyl alcohol transport in via proton symport (periplasm), no gene assigned.
- H+ [periplasm] + Benzoate [periplasm] -> H+ [cytosol] + Benzoate [cytosol]. Benzoate transport in via proton symport (periplasm), encoded by WP_007063911.1.
- Phosphoenolpyruvate [cytosol] + Cellobiose [extracellular space] -> Pyruvate [cytosol] + 6pgg c [cytosol]. Cellobiose transport via PEPPyr PTS, no gene assigned.
- ATP [cytosol] + H2O [cytosol] + Cys-Gly [periplasm] -> ADP [cytosol] + Cys-Gly [cytosol] + H+ [cytosol] + Phosphate [cytosol]. L-Cysteinylglycine (Cys-Gly) transport via ABC system (periplasm), encoded by WP_007060282.1 and WP_007061721.1 and WP_007061722.1 and WP_007061723.1 and WP_007061724.1.
- Citrate [periplasm] + H+ [periplasm] -> Citrate [cytosol] + H+ [cytosol]. CITt kt, encoded by WP_007063479.1.
- CO2 [periplasm] <-> CO2 [cytosol]. CO2 transporter via diffusion (periplasm), spontaneous (no gene).
- D-Alanine [periplasm] + H+ [periplasm] -> D-Alanine [cytosol] + H+ [cytosol]. D-alanine transport in via proton symport (periplasm), encoded by WP_007061014.1.
- Ethanol [periplasm] <-> Ethanol [cytosol]. Ethanol reversible transport via diffusion (periplasm), spontaneous (no gene).
- 2 Phosphate [cytosol] + D-Fructose 6-phosphate [periplasm] -> D-Fructose 6-phosphate [cytosol] + 2 Phosphate [periplasm]. Fructose-6-phosphate transport via phosphate antiport (periplasm), encoded by WP_007063002.1.
- ATP [cytosol] + CoA [cytosol] + H+ [periplasm] + Isobutyrate [periplasm] -> AMP [cytosol] + H+ [cytosol] + Diphosphate [cytosol] + Isobutyryl-CoA [cytosol]. Fatty-acid--CoA ligase (isobutanoate transport via vectoral Co-A coupling), encoded by WP_007064473.1.
- ATP [cytosol] + CoA [cytosol] + Butyrate (n-C4:0) [periplasm] + H+ [periplasm] -> AMP [cytosol] + Butanoyl-CoA [cytosol] + H+ [cytosol] + Diphosphate [cytosol]. Fatty-acid--CoA ligase (butanoate transport via vectoral Co-A coupling), encoded by WP_007064473.1.
- ATP [cytosol] + CoA [cytosol] + H+ [periplasm] + 3-Methylbutanoic acid [periplasm] -> AMP [cytosol] + H+ [cytosol] + Diphosphate [cytosol] + Isovaleryl-CoA [cytosol]. Fatty-acid--CoA ligase (isovalerate transport via vectoral Co-A coupling), encoded by WP_007064473.1.
- GTP [cytosol] + H2O [cytosol] + Fe2+ [periplasm] -> Fe2+ [cytosol] + GDP [cytosol] + H+ [cytosol] + Phosphate [cytosol]. Iron (II) transport via ABC system (GTP) (periplasm), encoded by WP_007063506.1.
- GTP [cytosol] + H2O [cytosol] + Fe3+ [periplasm] -> Fe3+ [cytosol] + GDP [cytosol] + H+ [cytosol] + Phosphate [cytosol]. Iron (III) transport via ABC system (GTP) (periplasm), encoded by WP_007063506.1.
- ATP [cytosol] + H2O [cytosol] + Sn-Glycero-3-phosphoethanolamine [periplasm] -> ADP [cytosol] + Sn-Glycero-3-phosphoethanolamine [cytosol] + H+ [cytosol] + Phosphate [cytosol]. Sn-glycerol-3-phosphoethanolamine transport via ABC system (periplasm), no gene assigned.
- ATP [cytosol] + H2O [cytosol] + Glycerophosphoglycerol [periplasm] -> ADP [cytosol] + Glycerophosphoglycerol [cytosol] + H+ [cytosol] + Phosphate [cytosol]. Sn-glycerol-3-phosphoglycerol transport via ABC system (periplasm), no gene assigned.
- 2 Phosphate [cytosol] + D-Glucose 6-phosphate [periplasm] -> D-Glucose 6-phosphate [cytosol] + 2 Phosphate [periplasm]. Glucose-6-phosphate transport via phosphate antiport (periplasm), encoded by WP_007063002.1.
- ATP [cytosol] + H2O [cytosol] + D-Galactose [periplasm] -> ADP [cytosol] + D-Galactose [cytosol] + H+ [cytosol] + Phosphate [cytosol]. D-galactose transport via ABC system (periplasm) (EC 3.6.3.17), encoded by WP_007059103.1 and WP_007059104.1 and WP_007059105.1 and WP_007059106.1.
- D-Galactonate [periplasm] + H+ [periplasm] -> D-Galactonate [cytosol] + H+ [cytosol]. D-galactonate transport via proton symport (periplasm), encoded by WP_007060884.1 or WP_007060891.1.
- D-Galactarate [periplasm] + H+ [periplasm] <-> D-Galactarate [cytosol] + H+ [cytosol]. D-galactarte transport via proton symport, reversible (periplasm), encoded by WP_007060884.1 or WP_007060891.1 or WP_007061332.1.
- D-Galactose [periplasm] + H+ [periplasm] -> D-Galactose [cytosol] + H+ [cytosol]. D-galactose transport in via proton symport (periplasm), encoded by WP_007059633.1.
- D-Galacturonate [periplasm] + H+ [periplasm] <-> D-Galacturonate [cytosol] + H+ [cytosol]. D-galacturonate transport via proton symport, reversible (periplasm), encoded by WP_007062744.1 or WP_007063114.1.
- 2 Phosphate [cytosol] + D-Glucosamine 6-phosphate [periplasm] -> D-Glucosamine 6-phosphate [cytosol] + 2 Phosphate [periplasm]. D-Glucosamine 6-phosphate transport via phosphate antiport (periplasm), encoded by WP_007063002.1.
- D-Glucarate [periplasm] + H+ [periplasm] <-> D-Glucarate [cytosol] + H+ [cytosol]. D-glucarate transport via proton symport, reversible (periplasm), encoded by WP_007060884.1 or WP_007060891.1 or WP_007061332.1.
- D-Glucuronate [periplasm] + H+ [periplasm] <-> D-Glucuronate [cytosol] + H+ [cytosol]. D-glucuronate transport via proton symport, reversible (periplasm), encoded by WP_007062744.1 or WP_007063114.1.
- Phosphate [cytosol] + Glycerol 3-phosphate [periplasm] -> Glycerol 3-phosphate [cytosol] + Phosphate [periplasm]. Glycerol-3-phosphate : phosphate antiporter (periplasm), encoded by WP_007063481.1.
- (R)-Glycerate [periplasm] + H+ [periplasm] <-> (R)-Glycerate [cytosol] + H+ [cytosol]. D-glycerate transport via proton symport, reversible (periplasm), encoded by WP_007060884.1 or WP_007060891.1 or WP_007061332.1.
- Glycerol [cytosol] <-> Glycerol [periplasm]. Glycerol transport via channel (periplasm), spontaneous (no gene).
- Guanine [periplasm] + H+ [periplasm] -> Guanine [cytosol] + H+ [cytosol]. Guanine transport in via proton symport (periplasm), encoded by WP_007062861.1.
- H2O [periplasm] <-> H2O [cytosol]. H2O transport via diffusion (periplasm), spontaneous (no gene).
- H2 [periplasm] <-> H2 [cytosol]. Hydrogen transport diffusion (periplasm), spontaneous (no gene).
- H+ [periplasm] + Hypoxanthine [periplasm] -> H+ [cytosol] + Hypoxanthine [cytosol]. Hypoxanthine transport in via proton symport (periplasm), encoded by WP_007062861.1.
- H+ [periplasm] + Isocitrate [periplasm] <-> H+ [cytosol] + Isocitrate [cytosol]. ICITt kt, encoded by WP_007063479.1.
- Myo-Inositol [periplasm] + Sodium [periplasm] -> Myo-Inositol [cytosol] + Sodium [cytosol]. Na+/myo-inositol symporter (periplasm), encoded by WP_007059076.1.
- L-Lysine [cytosol] + H+ [periplasm] -> H+ [cytosol] + L-Lysine [periplasm]. L-lysine transport out via proton antiport (cytoplasm to periplasm), encoded by WP_007059269.1.
- Phosphoenolpyruvate [cytosol] + Maltose [periplasm] -> Maltose 6'-phosphate [cytosol] + Pyruvate [cytosol]. Maltose transport via PEP:Pyr PTS (periplasm), encoded by WP_007059151.1 and WP_007060051.1.
- 2 Phosphate [cytosol] + D-Mannose 6-phosphate [periplasm] -> D-Mannose 6-phosphate [cytosol] + 2 Phosphate [periplasm]. Mannose-6-phosphate transport via phosphate antiport (periplasm), encoded by WP_007063002.1.
- Methanol [periplasm] <-> Methanol [cytosol]. Methanol reversible transport via diffusion (periplasm), spontaneous (no gene).
- ATP [cytosol] + H2O [cytosol] + Methanesulfonate [periplasm] -> ADP [cytosol] + H+ [cytosol] + Methanesulfonate [cytosol] + Phosphate [cytosol]. Methanesulfonate transport via ABC system (periplasm), encoded by WP_007059403.1 and WP_007059404.1 and WP_048030054.1.
- Nitrogen [periplasm] <-> Nitrogen [cytosol]. Nitrogen exchange, diffusion (periplasm), no gene assigned.
- Formate [cytosol] + Oxalate [periplasm] <-> Oxalate [cytosol] + Formate [periplasm]. Oxalate:Formate antiporter (periplasm), encoded by WP_007065177.1.
- ATP [cytosol] + H2O [cytosol] + 1,2-didodecanoyl-sn-glycerol 3-phosphate [cytosol] -> ADP [cytosol] + H+ [cytosol] + Phosphate [cytosol] + 1,2-didodecanoyl-sn-glycerol 3-phosphate [periplasm]. Phosphatidate transport via ABC system (n-C12:0, periplasm), encoded by WP_007059717.1.
- ATP [cytosol] + H2O [cytosol] + 1,2-ditetradecanoyl-sn-glycerol 3-phosphate [cytosol] -> ADP [cytosol] + H+ [cytosol] + Phosphate [cytosol] + 1,2-ditetradecanoyl-sn-glycerol 3-phosphate [periplasm]. Phosphatidate transport via ABC system (n-C14:0, periplasm), encoded by WP_007059717.1.
- ATP [cytosol] + H2O [cytosol] + 1,2-dihexadecanoyl-sn-glycerol 3-phosphate [cytosol] -> ADP [cytosol] + H+ [cytosol] + Phosphate [cytosol] + 1,2-dihexadecanoyl-sn-glycerol 3-phosphate [periplasm]. Phosphatidate transport via ABC system (n-C16:0, periplasm), encoded by WP_007059717.1.
- ATP [cytosol] + H2O [cytosol] + 1,2-dihexadec-9-enoyl-sn-glycerol 3-phosphate [cytosol] -> ADP [cytosol] + H+ [cytosol] + Phosphate [cytosol] + 1,2-dihexadec-9-enoyl-sn-glycerol 3-phosphate [periplasm]. Phosphatidate transport via ABC system (n-C16:1, periplasm), encoded by WP_007059717.1.
- ATP [cytosol] + H2O [cytosol] + 1,2-dioctadecanoyl-sn-glycerol 3-phosphate [cytosol] -> ADP [cytosol] + H+ [cytosol] + Phosphate [cytosol] + 1,2-dioctadecanoyl-sn-glycerol 3-phosphate [periplasm]. Phosphatidate transport via ABC system (n-C18:0, periplasm), encoded by WP_007059717.1.
- ATP [cytosol] + H2O [cytosol] + 1,2-dioctadec-11-enoyl-sn-glycerol 3-phosphate [cytosol] -> ADP [cytosol] + H+ [cytosol] + Phosphate [cytosol] + 1,2-dioctadec-11-enoyl-sn-glycerol 3-phosphate [periplasm]. Phosphatidate transport via ABC system (n-C18:1, periplasm), encoded by WP_007059717.1.
- ATP [cytosol] + H2O [cytosol] + Phosphatidylethanolamine (didodecanoyl, n-C12:0) [cytosol] -> ADP [cytosol] + H+ [cytosol] + Phosphate [cytosol] + Phosphatidylethanolamine (didodecanoyl, n-C12:0) [periplasm]. Phosphatidylethanolamine transport via ABC system (n-C12:0, periplasm), encoded by WP_007059195.1 or WP_007059717.1.
- ATP [cytosol] + H2O [cytosol] + Phosphatidylethanolamine (ditetradecanoyl, n-C14:0) [cytosol] -> ADP [cytosol] + H+ [cytosol] + Phosphate [cytosol] + Phosphatidylethanolamine (ditetradecanoyl, n-C14:0) [periplasm]. Phosphatidylethanolamine transport via ABC system (n-C14:0, periplasm), encoded by WP_007059717.1.
- ATP [cytosol] + H2O [cytosol] + Phosphatidylethanolamine (ditetradec-7-enoyl, n-C14:1) [cytosol] -> ADP [cytosol] + H+ [cytosol] + Phosphate [cytosol] + Phosphatidylethanolamine (ditetradec-7-enoyl, n-C14:1) [periplasm]. Phosphatidylethanolamine transport via ABC system (n-C14:1, periplasm), encoded by WP_007059717.1.
- ATP [cytosol] + H2O [cytosol] + Phosphatidylethanolamine (dihexadecanoyl, n-C16:0) [cytosol] -> ADP [cytosol] + H+ [cytosol] + Phosphate [cytosol] + Phosphatidylethanolamine (dihexadecanoyl, n-C16:0) [periplasm]. Phosphatidylethanolamine transport via ABC system (n-C16:0, periplasm), encoded by WP_007059195.1 or WP_007059717.1.
- ATP [cytosol] + H2O [cytosol] + Phosphatidylethanolamine (dihexadec-9enoyl, n-C16:1) [cytosol] -> ADP [cytosol] + H+ [cytosol] + Phosphate [cytosol] + Phosphatidylethanolamine (dihexadec-9enoyl, n-C16:1) [periplasm]. Phosphatidylethanolamine transport via ABC system (n-C16:1, periplasm), encoded by WP_007059195.1 or WP_007059717.1.
- ATP [cytosol] + H2O [cytosol] + Phosphatidylethanolamine (dioctadecanoyl, n-C18:0) [cytosol] -> ADP [cytosol] + H+ [cytosol] + Phosphate [cytosol] + Phosphatidylethanolamine (dioctadecanoyl, n-C18:0) [periplasm]. Phosphatidylethanolamine transport via ABC system (n-C18:0, periplasm), encoded by WP_007059195.1 or WP_007059717.1.
- ATP [cytosol] + H2O [cytosol] + Phosphatidylethanolamine (dioctadec-11-enoyl, n-C18:1) [cytosol] -> ADP [cytosol] + H+ [cytosol] + Phosphate [cytosol] + Phosphatidylethanolamine (dioctadec-11-enoyl, n-C18:1) [periplasm]. Phosphatidylethanolamine transport via ABC system (n-C18:1, periplasm), encoded by WP_007059195.1 or WP_007059717.1.
- ATP [cytosol] + H2O [cytosol] + Phosphatidylglycerol (didodecanoyl, n-C12:0) [cytosol] -> ADP [cytosol] + H+ [cytosol] + Phosphate [cytosol] + Phosphatidylglycerol (didodecanoyl, n-C12:0) [periplasm]. Phosphatidylglycerol transport via ABC system (n-C12:0, periplasm), encoded by WP_007059717.1.
- ATP [cytosol] + H2O [cytosol] + Phosphatidylglycerol (ditetradecanoyl, n-C14:0) [cytosol] -> ADP [cytosol] + H+ [cytosol] + Phosphate [cytosol] + Phosphatidylglycerol (ditetradecanoyl, n-C14:0) [periplasm]. Phosphatidylglycerol transport via ABC system (n-C14:0, periplasm), encoded by WP_007059717.1.
- ATP [cytosol] + H2O [cytosol] + Phosphatidylglycerol (ditetradec-7-enoyl, n-C14:1) [cytosol] -> ADP [cytosol] + H+ [cytosol] + Phosphate [cytosol] + Phosphatidylglycerol (ditetradec-7-enoyl, n-C14:1) [periplasm]. Phosphatidylglycerol transport via ABC system (n-C14:1, periplasm), encoded by WP_007059717.1.
- ATP [cytosol] + H2O [cytosol] + Phosphatidylglycerol (dihexadecanoyl, n-C16:0) [cytosol] -> ADP [cytosol] + H+ [cytosol] + Phosphate [cytosol] + Phosphatidylglycerol (dihexadecanoyl, n-C16:0) [periplasm]. Phosphatidylglycerol transport via ABC system (n-C16:0, periplasm), encoded by WP_007059717.1.
- ATP [cytosol] + H2O [cytosol] + Phosphatidylglycerol (dihexadec-9-enoyl, n-C16:1) [cytosol] -> ADP [cytosol] + H+ [cytosol] + Phosphate [cytosol] + Phosphatidylglycerol (dihexadec-9-enoyl, n-C16:1) [periplasm]. Phosphatidylglycerol transport via ABC system (n-C16:1, periplasm), encoded by WP_007059717.1.
- ATP [cytosol] + H2O [cytosol] + Phosphatidylglycerol (dioctadecanoyl, n-C18:0) [cytosol] -> ADP [cytosol] + H+ [cytosol] + Phosphate [cytosol] + Phosphatidylglycerol (dioctadecanoyl, n-C18:0) [periplasm]. Phosphatidylglycerol transport via ABC system (n-C18:0, periplasm), encoded by WP_007059717.1.
- ATP [cytosol] + H2O [cytosol] + Phosphatidylglycerol (dioctadec-11-enoyl, n-C18:1) [cytosol] -> ADP [cytosol] + H+ [cytosol] + Phosphate [cytosol] + Phosphatidylglycerol (dioctadec-11-enoyl, n-C18:1) [periplasm]. Phosphatidylglycerol transport via ABC system (n-C18:1, periplasm), encoded by WP_007059717.1.
- ATP [cytosol] + H2O [cytosol] + Phosphatidylglycerophosphate (didodecanoyl, n-C12:0) [cytosol] -> ADP [cytosol] + H+ [cytosol] + Phosphate [cytosol] + Phosphatidylglycerophosphate (didodecanoyl, n-C12:0) [periplasm]. Phosphatidylglycerophosphate transport via ABC system (n-C12:0, periplasm), encoded by WP_007059195.1 or WP_007059717.1.
- ATP [cytosol] + H2O [cytosol] + Phosphatidylglycerophosphate (ditetradecanoyl, n-C14:0) [cytosol] -> ADP [cytosol] + H+ [cytosol] + Phosphate [cytosol] + Phosphatidylglycerophosphate (ditetradecanoyl, n-C14:0) [periplasm]. Phosphatidylglycerophosphate transport via ABC system (n-C14:0, periplasm), encoded by WP_007059717.1.
- ATP [cytosol] + H2O [cytosol] + Phosphatidylglycerophosphate (dihexadecanoyl, n-C16:0) [cytosol] -> ADP [cytosol] + H+ [cytosol] + Phosphate [cytosol] + Phosphatidylglycerophosphate (dihexadecanoyl, n-C16:0) [periplasm]. Phosphatidylglycerophosphate transport via ABC system (n-C16:0, periplasm), encoded by WP_007059195.1 or WP_007059717.1.
- ATP [cytosol] + H2O [cytosol] + Phosphatidylglycerophosphate (dihexadec-9-enoyl, n-C16:1) [cytosol] -> ADP [cytosol] + H+ [cytosol] + Phosphate [cytosol] + Phosphatidylglycerophosphate (dihexadec-9-enoyl, n-C16:1) [periplasm]. Phosphatidylglycerophosphate transport via ABC system (n-C16:1, periplasm), encoded by WP_007059195.1 or WP_007059717.1.
- ATP [cytosol] + H2O [cytosol] + Phosphatidylglycerophosphate (dioctadecanoyl, n-C18:0) [cytosol] -> ADP [cytosol] + H+ [cytosol] + Phosphate [cytosol] + Phosphatidylglycerophosphate (dioctadecanoyl, n-C18:0) [periplasm]. Phosphatidylglycerophosphate transport via ABC system (n-C18:0, periplasm), encoded by WP_007059195.1 or WP_007059717.1.
- ATP [cytosol] + H2O [cytosol] + Phosphatidylglycerophosphate (dioctadec-11-enoyl, n-C18:1) [cytosol] -> ADP [cytosol] + H+ [cytosol] + Phosphate [cytosol] + Phosphatidylglycerophosphate (dioctadec-11-enoyl, n-C18:1) [periplasm]. Phosphatidylglycerophosphate transport via ABC system (n-C18:1, periplasm), encoded by WP_007059195.1 or WP_007059717.1.
- ATP [cytosol] + H2O [cytosol] + Protoheme [cytosol] -> ADP [cytosol] + H+ [cytosol] + Phosphate [cytosol] + Protoheme [periplasm]. Protoheme transport via ABC system (periplasm) (EC 3.6.3.41), encoded by WP_007062452.1 and WP_007062453.1 and WP_007064879.1.
- Sodium [periplasm] + Propionate (n-C3:0) [periplasm] -> Sodium [cytosol] + Propionate (n-C3:0) [cytosol]. Na+/Propionate symporter (periplasm), encoded by WP_007061451.1.
- ATP [cytosol] + H2O [cytosol] + L-Prolinylglycine [periplasm] -> ADP [cytosol] + H+ [cytosol] + Phosphate [cytosol] + L-Prolinylglycine [cytosol]. L-Prolinylglycine (Pro-Gly) transport via ABC system (periplasm), encoded by WP_007060282.1 and WP_007061721.1 and WP_007061722.1 and WP_007061723.1 and WP_007061724.1.
- H+ [periplasm] + L-Proline [periplasm] <-> H+ [cytosol] + L-Proline [cytosol]. L-proline reversible transport via proton symport (periplasm), encoded by WP_007064173.1.
- Sodium [periplasm] + L-Proline [periplasm] -> Sodium [cytosol] + L-Proline [cytosol]. Na+/Proline-L symporter (periplasm), encoded by WP_007061451.1.
- ATP [cytosol] + H2O [cytosol] + Putrescine [periplasm] -> ADP [cytosol] + H+ [cytosol] + Phosphate [cytosol] + Putrescine [cytosol]. Putrescine transport via ABC system (periplasm) (EC 3.6.3.31), encoded by WP_007064592.1.
- H+ [periplasm] + Putrescine [periplasm] -> H+ [cytosol] + Putrescine [cytosol]. Putrescine transport in via proton symport, encoded by WP_007063447.1.
- ATP [cytosol] + H2O [cytosol] + D-Ribose [periplasm] -> ADP [cytosol] + H+ [cytosol] + Phosphate [cytosol] + D-Ribose [cytosol]. D-ribose transport via ABC system (periplasm) (EC 3.6.3.17), encoded by WP_048029869.1 or (WP_007059103.1 and WP_007059104.1 and WP_007059105.1) or (WP_007059103.1 and WP_007059104.1 and WP_007059105.1 and WP_007059106.1) or (WP_007059851.1 and WP_007059852.1 and WP_007059853.1 and WP_007059854.1).
- H+ [periplasm] + L-Serine [periplasm] <-> H+ [cytosol] + L-Serine [cytosol]. L-serine reversible transport via proton symport (periplasm), encoded by WP_007063116.1.
- Phosphoenolpyruvate [cytosol] + Sucrose [periplasm] -> Pyruvate [cytosol] + Sucrose 6-phosphate [cytosol]. Sucrose transport via PEP:Pyr  (periplasm), encoded by WP_048029997.1.
- ATP [cytosol] + H2O [cytosol] + Sulfoacetate [periplasm] -> ADP [cytosol] + H+ [cytosol] + Phosphate [cytosol] + Sulfoacetate [cytosol]. Sulfoacetate transport via ABC system (periplasm), encoded by WP_007059403.1 and WP_007059404.1 and WP_048030054.1.
- ATP [cytosol] + H2O [cytosol] + Taurine [periplasm] -> ADP [cytosol] + H+ [cytosol] + Phosphate [cytosol] + Taurine [cytosol]. Taurine transport via ABC system (periplasm) (EC 3.6.3.36), encoded by WP_007059403.1 and WP_007059404.1 and WP_048030054.1.
- H+ [periplasm] + 4-Hydroxybenzoate [periplasm] <-> 4-Hydroxybenzoate [cytosol] + H+ [cytosol]. UHBZ1t LPAREN pp RPAREN, encoded by WP_007063897.1.
- H+ [periplasm] + L-Xylulose [periplasm] -> H+ [cytosol] + L-Xylulose [cytosol]. L-xylulose transport in via proton symport (periplasm), no gene assigned.
- Agmatine [cytosol] + L-Arginine [periplasm] <-> L-Arginine [cytosol] + Agmatine [periplasm]. Arginine/agmatine antiport (periplasm), encoded by WP_007059229.1.
- Ornithine [cytosol] + L-Arginine [periplasm] <-> L-Arginine [cytosol] + Ornithine [periplasm]. Arginine/ornithine antiporter (periplasm), encoded by WP_007059678.1.
- L-Arginine [cytosol] + H+ [periplasm] -> H+ [cytosol] + L-Arginine [periplasm]. L-arginine transport out via proton antiport (cytoplasm to periplasm), encoded by WP_007059269.1.
- H+ [periplasm] + Arsenate [periplasm] <-> Arsenate [cytosol] + H+ [cytosol]. Arsenate reversible transport via symport (periplasm), encoded by WP_007061896.1.
- Arsenate [cytosol] + Sodium [periplasm] -> Sodium [cytosol] + Arsenate [periplasm]. Arsenate transporter via sodium antiport (periplasm), encoded by WP_007062925.1.
- ATP [cytosol] + H2O [cytosol] + L-Cysteine [periplasm] -> ADP [cytosol] + L-Cysteine [cytosol] + H+ [cytosol] + Phosphate [cytosol]. L-cysteine uptake via ABC system (periplasm) (EC 3.6.3.21), encoded by WP_007062054.1 and WP_007064114.1 and WP_007064116.1.
- L-Cysteine [cytosol] -> L-Cysteine [periplasm]. L-cysteine export via facilitated transport, encoded by WP_007059683.1.
- H+ [periplasm] + D Arabinose [periplasm] -> H+ [cytosol] + D Arabinose [cytosol]. D-arabinose transport via proton symport (periplasm), no gene assigned.
- H+ [periplasm] + D Arabinose [cytosol] -> H+ [cytosol] + D Arabinose [periplasm]. D-arabinose transport via proton antiport (periplasm), encoded by WP_007059855.1.
- ATP [cytosol] + Reduced glutathione [cytosol] + H2O [cytosol] -> ADP [cytosol] + H+ [cytosol] + Phosphate [cytosol] + Reduced glutathione [periplasm]. Glutathione export via ABC system (cytoplasm to periplasm), no gene assigned.
- ATP [cytosol] + H2O [cytosol] + Reduced glutathione [periplasm] -> ADP [cytosol] + Reduced glutathione [cytosol] + H+ [cytosol] + Phosphate [cytosol]. Reduced glutathione via ABC system (periplasm), encoded by WP_007060264.1 and WP_007060275.1 and WP_007060276.1 and WP_007061722.1.
- H+ [cytosol] + Indole [cytosol] -> H+ [periplasm] + Indole [periplasm]. Indole transport via proton symport, irreversible (periplasm), encoded by WP_007059900.1 or WP_007060687.1.
- H+ [periplasm] + Indole [periplasm] <-> H+ [cytosol] + Indole [cytosol]. Indole transport via proton symport, reversible (periplasm), no gene assigned.
- H+ [periplasm] + Melibiose [periplasm] -> H+ [cytosol] + Melibiose [cytosol]. Melibiose transport in via symport (periplasm), encoded by WP_007062126.1.
- Melibiose [cytosol] + H+ [periplasm] -> H+ [cytosol] + Melibiose [periplasm]. Melibiose transport in via antiport (periplasm), no gene assigned.

Genes: WP_007060890.1, WP_007060990.1, WP_007062861.1, WP_007060282.1, WP_007061721.1, WP_007061722.1, WP_007061723.1, WP_007061724.1, WP_007059229.1, WP_007059678.1, WP_007059269.1, WP_007062925.1, WP_007061896.1, WP_007059403.1, WP_007059404.1, WP_048030054.1, WP_007063911.1, WP_007063479.1, WP_007062054.1, WP_007064114.1, WP_007064116.1, WP_007059683.1, WP_007061014.1, WP_007059855.1, WP_007063002.1, WP_007064473.1, WP_007063506.1, WP_007059103.1, WP_007059104.1, WP_007059105.1, WP_007059106.1, WP_007060884.1, WP_007060891.1, WP_007061332.1, WP_007059633.1, WP_007062744.1, WP_007063114.1, WP_007063481.1, WP_007060264.1, WP_007060275.1, WP_007060276.1, WP_007059900.1, WP_007060687.1, WP_007059076.1, WP_007059151.1, WP_007060051.1, WP_007062126.1, WP_007065177.1, WP_007059717.1, WP_007059195.1, WP_007062452.1, WP_007062453.1, WP_007064879.1, WP_007061451.1, WP_007064173.1, WP_007064592.1, WP_007063447.1, WP_048029869.1, WP_007059851.1, WP_007059852.1, WP_007059853.1, WP_007059854.1, WP_007063116.1, WP_048029997.1, WP_007063897.1